# RNA degradation - Mycoplasmopsis verecunda
KEGG pathway mver03018
Organism: Mycoplasmopsis verecunda (Prokaryotes > Bacteria > Mycoplasmatota > Mycoplasmopsis)
The steps and any description are KEGG's general ones. This genome's genes are matched to them by orthology.
Class: Genetic Information Processing > Folding, sorting and degradation

[Genes]
  eno (SAM46_00120): phosphopyruvate hydratase [K01689; EC 4.2.1.11]
  rnr (SAM46_01175): ribonuclease R [K12573; EC 3.1.13.1]
  SAM46_00490: ribonuclease J [K12574; EC 3.1.-.-]
  SAM46_02335: ribonuclease J [K12574; EC 3.1.-.-]
  dnaK (SAM46_02725): molecular chaperone DnaK [K04043]
